# Cytoskeleton organisation > endoplasmic reticulum-cytoskeleton-plasma membrane interface

Organism: Spirodela polyrhiza
Source: MapMan bin assignment (MapMan store resource 545)

Cytoskeleton organisation > endoplasmic reticulum-cytoskeleton-plasma membrane interface > membrane tethering protein (SYT1) (2):
- spipo16g0019300
- spipo16g0053900

Cytoskeleton organisation > endoplasmic reticulum-cytoskeleton-plasma membrane interface > ER-anchored membrane contact site protein (SRC2) (2):
- spipo22g0012400
- spipo3g0038500

Cytoskeleton organisation > endoplasmic reticulum-cytoskeleton-plasma membrane interface > contact site modulator (VST) (1):
- spipo8g0013900

Cytoskeleton organisation > endoplasmic reticulum-cytoskeleton-plasma membrane interface > actin-cytoskeleton contact protein (NET3) (1):
spipo6g0043400

Cytoskeleton organisation > endoplasmic reticulum-cytoskeleton-plasma membrane interface > contact site protein (VAP27) (5):
- spipo16g0012700
- spipo5g0050600
- spipo1g0085500
- spipo3g0042400
- spipo1g0081100

Identifier: 20.7
Parent bin: Cytoskeleton organisation
Child terms with annotated genes: Cytoskeleton organisation > endoplasmic reticulum-cytoskeleton-plasma membrane interface > membrane tethering protein (SYT1) (2); Cytoskeleton organisation > endoplasmic reticulum-cytoskeleton-plasma membrane interface > ER-anchored membrane contact site protein (SRC2) (2); Cytoskeleton organisation > endoplasmic reticulum-cytoskeleton-plasma membrane interface > contact site modulator (VST) (1); Cytoskeleton organisation > endoplasmic reticulum-cytoskeleton-plasma membrane interface > actin-cytoskeleton contact protein (NET3) (1); Cytoskeleton organisation > endoplasmic reticulum-cytoskeleton-plasma membrane interface > contact site protein (VAP27) (5)
